Tetrahydrofolate interconversion in Flavobacterium nitrogenifigens

Class: One-carbon metabolism. Proteins placed by automatic annotation (unreviewed entries).

Member: glycine hydroxymethyltransferase (EC 2.1.2.1). Genes: glyA (SAMN06265220_101818, A0A521BAM9), glyA (HNP37_002945, A0A7W7IYL7)
  (6R)-5,10-methylene-5,6,7,8-tetrahydrofolate + glycine + H2O = (6S)-5,6,7,8-tetrahydrofolate + L-serine [RHEA:15481]
Member: methylenetetrahydrofolate reductase (NADH) (EC 1.5.1.54); methylenetetrahydrofolate reductase [NAD(P)H] (EC 1.5.1.20). Genes: SAMN06265220_102145 (A0A521CAC0), HNP37_000389 (A0A7W7ITQ2)
  (6S)-5-methyl-5,6,7,8-tetrahydrofolate + NAD(+) = (6R)-5,10-methylene-5,6,7,8-tetrahydrofolate + NADH + H(+) [RHEA:19821]
Member: methylenetetrahydrofolate dehydrogenase (NADP(+)) (EC 1.5.1.5); methenyltetrahydrofolate cyclohydrolase (EC 3.5.4.9). Genes: folD (SAMN06265220_104226, A0A521EF15), folD (HNP37_003661, A0A7W7IZR0)
  (6R)-5,10-methylene-5,6,7,8-tetrahydrofolate + NADP(+) = (6R)-5,10-methenyltetrahydrofolate + NADPH [RHEA:22812]
  (6R)-5,10-methenyltetrahydrofolate + H2O = (6R)-10-formyltetrahydrofolate + H(+) [RHEA:23700]
